# congenital disorder of glycosylation In

Organism: Mus musculus
Source: Rat Genome Database disease ontology annotations
Evidence codes: ISO sequence orthology

A congenital disorder of glycosylation I that is characterized by poorly coordinated suck resulting in difficulty feeding and failure to thrive, myoclonic jerks with hypotonia and brisk reflexes progressing to a seizure disorder, roving eyes, developmental delay, poor to absent visual contact, and sensorineural hearing loss and has material basis in homozygous or compound heterozygous mutation in the RFT1 gene on chromosome 3p21.

Genes annotated directly (1):
- Rft1 (RFT1 homolog): ISO from CTD; ISO from OMIM; ISO from ClinVar PMID:18313027

Identifier: DOID:0080566
Synonyms: CDG1N; CDG In; CDGIn; congenital disorder of glycosylation 1n; congenital disorder of glycosylation, type 1N; congenital disorder of glycosylation, type In
Parent terms: is a congenital disorder of glycosylation type I; is a autosomal recessive disease
